Folate polyglutamylation II

Organism: Quercus suber
Source: Plant Reactome R-QSU-1119484; GO: tetrahydrofolylpolyglutamate biosynthetic process (GO:0046901)

Inferred computationally, by protein orthology, from the curated rice pathway; names of forms and residue numbers follow that pathway's proteins.

Part of: Cofactor biosyntheses

Steps in order:

Step 1. Folatepolyglutamate(n)
Inputs: a folylpolyglutamate(n+1)
Outputs: L-Glu + a folylpolyglutamate(n)
Location: cytosol
Catalysed by: gene-CFP56_56621, gamma-glutamyl-peptidase activity (EC 3.4.19.9)
Where:
  L-Glu = L-glutamate(1-)
Next: step 2

Step 2. a folylpolyglutamate(n)+L-glutamate+ATP->a folylpolyglutamate(n+1)+phosphate+ADP
Inputs: a folylpolyglutamate(n) + L-Glu + ATP
Outputs: a folylpolyglutamate(n+1) + Pi + ADP
Location: cytosol
Catalysed by: Tetrahydrofolate synthase., tetrahydrofolylpolyglutamate synthase activity (EC 6.3.2.17)
Where:
  Tetrahydrofolate synthase. = any of Homologues of folylpolyglutamate synthetase (LOC_OS10G35940.1), Homologues of Mur ligase family protein (LOC_OS12G42870.1)
  Homologues of folylpolyglutamate synthetase (LOC_OS10G35940.1) = any of LOC111997419, gene-CFP56_68396, gene-CFP56_65412
  Homologues of Mur ligase family protein (LOC_OS12G42870.1) = any of gene-CFP56_05506, gene-CFP56_05501
Next: step 1

Genes (6): LOC111997419, gene-CFP56_05501, gene-CFP56_05506, gene-CFP56_56621, gene-CFP56_65412, gene-CFP56_68396